CTP biosynthesis via de novo pathway in Legionella wadsworthii

Class: Pyrimidine metabolism. Proteins placed by automatic annotation (unreviewed entries).

Sub-pathway: UDP from UMP (UMPK route)
Step 1 of 1: UMP kinase (EC 2.7.4.22). Genes: pyrH (NCTC11532_01544, A0A378LU54)
  UMP + ATP = UDP + ADP [RHEA:24400]

Sub-pathway: CTP from UDP
Step 2 of 2: CTP synthase (glutamine hydrolyzing) (EC 6.3.4.2). Genes: pyrG (NCTC11532_01070, A0A378LQ34)
  UTP + L-glutamine + ATP + H2O = CTP + L-glutamate + ADP + phosphate + 2 H(+) [RHEA:26426]
  L-glutamine + H2O = L-glutamate + NH4(+) [RHEA:15889]
  UTP + NH4(+) + ATP = CTP + ADP + phosphate + 2 H(+) [RHEA:16597]
